# Biotin metabolism - Candidatus Pseudothioglobus singularis
KEGG pathway tsn00780
Organism: Candidatus Pseudothioglobus singularis (Prokaryotes > Bacteria > other Gammaproteobacteria > Pseudothioglobus)
Genes are placed on KEGG's reference pathway by orthology. The organism may not use every step.
Class: Metabolism > Metabolism of cofactors and vitamins

Biotin (vitamin H or vitamin B7) is the essential cofactor of biotin-dependent carboxylases, such as pyruvate carboxylase and acetyl-CoA carboxylase. Mammals cannot synthesize biotin, while in bacteria, fungi, and plants it is synthesized from pimelate thioester through different pathways. In E. coli and many organisms, pimelate thioester is derived from malonyl-ACP. The pathway starts with the methylation to malonyl-ACP methyl ester, followed by the fatty acid chain elongation cycle to form pimeloyl-ACP methyl ester, which is then demethylated to form pimeloyl-ACP. Pimeloyl-ACP is converted to biotin through the final four steps in the biotin bicyclic ring assembly, which are conserved among biotin-producing organisms. In B. subtilis, biotin is derived from pimeloyl-ACP formed by oxidative cleavage of long-chain acyl-ACPs. Some bacteria synthesize biotin from pimeloyl-CoA derived from pimelate. Biotin is covalently attached to biotin-dependent carboxylase by biotin protein ligase, also known as holocarboxylase synthase in mammals, to form an active holocarboxylase. After degradation of the biotinylated carboxylase into biocytin, it is further degraded by biotinidase to release free biotin, which is recycled in holocarboxylase synthesis. Biotin is catabolized by beta-oxidation of the valeric acid side chain or oxidation of sulfur in the heterocyclic ring.

Pimeloyl-ACP biosynthesis, BioC-BioH pathway, malonyl-ACP => pimeloyl-ACP (module M00572, complete in this genome)
1. Malonyl-[acyl-carrier protein] => Malonyl-[acp] methyl ester. S-Adenosyl-L-methionine + Malonyl-[acyl-carrier protein] <=> S-Adenosyl-L-homocysteine + Malonyl-[acp] methyl ester (R09543, EC 2.1.1.197). Catalysed by malonyl-CoA O-methyltransferase: W908_01985.
2. Malonyl-[acp] methyl ester => 3-Ketoglutaryl-[acp] methyl ester. Malonyl-[acp] methyl ester + Malonyl-[acyl-carrier protein] <=> 3-Ketoglutaryl-[acp] methyl ester + CO2 + Acyl-carrier protein (R10115, EC 2.3.1.179, 2.3.1.41). Catalysed by 3-oxoacyl-[acyl-carrier-protein] synthase I: W908_07755; 3-oxoacyl-[acyl-carrier-protein] synthase II: W908_04160.
3. 3-Ketoglutaryl-[acp] methyl ester => 3-Hydroxyglutaryl-[acp] methyl ester. 3-Ketoglutaryl-[acp] methyl ester + NADPH + H+ <=> 3-Hydroxyglutaryl-[acp] methyl ester + NADP+ (R10116, EC 1.1.1.100). Catalysed by 3-oxoacyl-[acyl-carrier protein] reductase: fabG (W908_07230).
4. 3-Hydroxyglutaryl-[acp] methyl ester => Enoylglutaryl-[acp] methyl ester. 3-Hydroxyglutaryl-[acp] methyl ester <=> Enoylglutaryl-[acp] methyl ester + H2O (R10117, EC 4.2.1.59). Catalysed by 3-hydroxyacyl-[acyl-carrier-protein] dehydratase: W908_04210.
5. Enoylglutaryl-[acp] methyl ester => Glutaryl-[acp] methyl ester. Enoylglutaryl-[acp] methyl ester + NADPH + H+ <=> Glutaryl-[acp] methyl ester + NADP+ (R10118, EC 1.3.1.10). Catalysed by enoyl-[acyl-carrier protein] reductase I: W908_05890.
6. Glutaryl-[acp] methyl ester => 3-Ketopimeloyl-[acp] methyl ester. Glutaryl-[acp] methyl ester + Malonyl-[acyl-carrier protein] <=> 3-Ketopimeloyl-[acp] methyl ester + CO2 + Acyl-carrier protein (R10119, EC 2.3.1.179, 2.3.1.41). Catalysed by 3-oxoacyl-[acyl-carrier-protein] synthase I: W908_07755; 3-oxoacyl-[acyl-carrier-protein] synthase II: W908_04160.
7. 3-Ketopimeloyl-[acp] methyl ester => 3-Hydroxypimeloyl-[acp] methyl ester. 3-Ketopimeloyl-[acp] methyl ester + NADPH + H+ <=> 3-Hydroxypimeloyl-[acp] methyl ester + NADP+ (R10120, EC 1.1.1.100). Catalysed by 3-oxoacyl-[acyl-carrier protein] reductase: fabG.
8. 3-Hydroxypimeloyl-[acp] methyl ester => Enoylpimeloyl-[acp] methyl ester. 3-Hydroxypimeloyl-[acp] methyl ester <=> Enoylpimeloyl-[acp] methyl ester + H2O (R10121, EC 4.2.1.59). Catalysed by 3-hydroxyacyl-[acyl-carrier-protein] dehydratase: W908_04210.
9. Enoylpimeloyl-[acp] methyl ester => Pimeloyl-[acyl-carrier protein] methyl ester. Enoylpimeloyl-[acp] methyl ester + NADPH + H+ <=> Pimeloyl-[acyl-carrier protein] methyl ester + NADP+ (R10122, EC 1.3.1.10). Catalysed by enoyl-[acyl-carrier protein] reductase I: W908_05890.
10. Pimeloyl-[acyl-carrier protein] methyl ester => Pimeloyl-[acyl-carrier protein]. Pimeloyl-[acyl-carrier protein] methyl ester + H2O <=> Pimeloyl-[acyl-carrier protein] + Methanol (R09725, EC 3.1.1.85). Catalysed by pimeloyl-[acyl-carrier protein] methyl ester esterase: W908_06705.

Biotin biosynthesis, pimeloyl-ACP/CoA => biotin (module M00123, complete in this genome)
1. Pimeloyl-[acyl-carrier protein] => 8-Amino-7-oxononanoate. Pimeloyl-[acyl-carrier protein] + L-Alanine <=> 8-Amino-7-oxononanoate + Acyl-carrier protein + CO2 (R10124, EC 2.3.1.47). Catalysed by 8-amino-7-oxononanoate synthase: W908_06700.
2. New starting compound: Pimeloyl-CoA => 8-Amino-7-oxononanoate. Pimeloyl-CoA + L-Alanine <=> 8-Amino-7-oxononanoate + CoA + CO2 (R03210, EC 2.3.1.47). Catalysed by 8-amino-7-oxononanoate synthase: W908_06700.
3. 8-Amino-7-oxononanoate => 7,8-Diaminononanoate. S-Adenosyl-L-methionine + 8-Amino-7-oxononanoate <=> S-Adenosyl-4-methylthio-2-oxobutanoate + 7,8-Diaminononanoate (R03231, EC 2.6.1.62). Catalysed by adenosylmethionine---8-amino-7-oxononanoate aminotransferase: W908_00815.
4. 7,8-Diaminononanoate => Dethiobiotin. ATP + 7,8-Diaminononanoate + CO2 <=> ADP + Orthophosphate + Dethiobiotin (R03182, EC 6.3.3.3). Catalysed by dethiobiotin synthetase: W908_08740.
5. Dethiobiotin => Biotin. Dethiobiotin + Sulfur donor + 2 S-Adenosyl-L-methionine + 2 e- + 2 H+ <=> Biotin + 2 L-Methionine + 2 5'-Deoxyadenosine (R01078, EC 2.8.1.6). Catalysed by biotin synthase: W908_04010.

Further reactions
8-Amino-7-(carboxyamino)nonanoate => Dethiobiotin. 8-Amino-7-(carboxyamino)nonanoate + ATP <=> Dethiobiotin + ADP + Orthophosphate (R12934, EC 6.3.3.3). Catalysed by dethiobiotin synthetase: W908_08740.
Biotin => Biotinyl-5'-AMP. ATP + Biotin <=> Diphosphate + Biotinyl-5'-AMP (R01074, EC 6.3.4.15). Catalysed by BirA family transcriptional regulator, biotin operon repressor / biotin---[acetyl-CoA-carboxylase] ligase: W908_07610.
Biotinyl-5'-AMP => Holo-[carboxylase]. Biotinyl-5'-AMP + Apo-[carboxylase] <=> AMP + Holo-[carboxylase] (R05145, EC 6.3.4.15). Catalysed by BirA family transcriptional regulator, biotin operon repressor / biotin---[acetyl-CoA-carboxylase] ligase: W908_07610.
Biotin sulfoxide => Biotin. Biotin sulfoxide + NADPH + H+ <=> Biotin + NADP+ + H2O (R10127, EC 1.-.-.-). Catalysed by biotin/methionine sulfoxide reductase: W908_03665.

Modules complete in this genome
Biotin biosynthesis, pimeloyl-ACP/CoA => biotin (M00123)
Pimeloyl-ACP biosynthesis, BioC-BioH pathway, malonyl-ACP => pimeloyl-ACP (M00572)
